Escherichia fergusonii 22C065LT

Carbohydrate-active enzymes of this genome, by CAZy family (locus or protein name [GenBank protein]).
Taxonomy ID: 564
Lineage: cellular organisms; Bacteria; Pseudomonadati; Pseudomonadota; Gammaproteobacteria; Enterobacterales; Enterobacteriaceae; Escherichia
Glycoside Hydrolases (GH) in 41 proteins; GlycosylTransferases (GT) in 45 proteins; Carbohydrate Esterases (CE) in 4 proteins; Carbohydrate-Binding Modules (CBM) in 7 proteins

GH1
  Ef22C065LT_41470 (BglB) [BES52419.1]
  Ef22C065LT_09680 (AscB) [BES49240.1]
  Ef22C065LT_32070 (BglA) [BES51479.1]
  Ef22C065LT_00390 [BES48311.1]
GH2
  Ef22C065LT_31030 (LacZ) [BES51375.1]
GH3
  Ef22C065LT_23010 (NagZ) [BES50573.1]
  Ef22C065LT_26880 (BglX) [BES50960.1]
GH4
  Ef22C065LT_00210 [BES48293.1]
  Ef22C065LT_17910 (CelF) [BES50063.1]
GH8
  Ef22C065LT_39270 (BcsZ) [BES52199.1]
GH13
  Ef22C065LT_16330 (AmyA) [BES49905.1]
  Ef22C065LT_39710 (MalS) [BES52243.1]
  Ef22C065LT_04640 (TreC) [BES48736.1]
GH23
  Ef22C065LT_06220 (SltY) [BES48894.1]
  Ef22C065LT_02610 [BES48533.1]
  Ef22C065LT_22400 (EmtA) [BES50512.1]
  Ef22C065LT_10890 (MltF) [BES49361.1]
  Ef22C065LT_32640 (MltC) [BES51536.1]
  Ef22C065LT_43370 [BES52609.1]
GH23+CBM50+CBM50
  Ef22C065LT_08580 (MltD) [BES49130.1]
GH24
  Ef22C065LT_05670 [BES48839.1]
  Ef22C065LT_43570 [BES52629.1]
GH25
  Ef22C065LT_26580 [BES50930.1]
GH31
  Ef22C065LT_00500 (YicI) [BES48322.1]
GH32
  Ef22C065LT_32790 [BES51551.1]
GH37
  Ef22C065LT_22370 (TreA) [BES50509.1]
  Ef22C065LT_39130 [BES52185.1]
GH38
  Ef22C065LT_28300 (MngB) [BES51102.1]
GH73
  Ef22C065LT_23250 (FlgJ) [BES50597.1]
GH77
  Ef22C065LT_37910 (MalQ) [BES52063.1]
GH102
  Ef22C065LT_08720 (MltA) [BES49144.1]
GH103
  Ef22C065LT_09780 (MltB) [BES49250.1]
GH104
  Ef22C065LT_25380 [BES50810.1]
GH186
  Ef22C065LT_19580 (OpgD) [BES50230.1]
  Ef22C065LT_23550 (MdoG) [BES50627.1]
GHnc
  Ef22C065LT_39700 [BES52242.1]
  Ef22C065LT_23100 (YceG) [BES50582.1]
GT2
  Ef22C065LT_13960 (ArnC) [BES49668.1]
  Ef22C065LT_25880 [BES50860.1]
  Ef22C065LT_16280 [BES49900.1]
  Ef22C065LT_23800 (PgaC) [BES50652.1]
  Ef22C065LT_26180 (WcaA) [BES50890.1]
  Ef22C065LT_38660 [BES52138.1]
  Ef22C065LT_25960 [BES50868.1]
  Ef22C065LT_23540 (MdoH) [BES50626.1]
  Ef22C065LT_39290 (BcsA) [BES52201.1]
  Ef22C065LT_40100 (WaaH) [BES52282.1]
  Ef22C065LT_26140 (WcaE) [BES50886.1]
GT4
  Ef22C065LT_00790 (WaaB) [BES48351.1]
  Ef22C065LT_25940 [BES50866.1]
  Ef22C065LT_26030 (WcaL) [BES50875.1]
  Ef22C065LT_26160 (WcaC) [BES50888.1]
  Ef22C065LT_00840 [BES48356.1]
  Ef22C065LT_26090 (WcaI) [BES50881.1]
  Ef22C065LT_00760 (RfaG) [BES48348.1]
  Ef22C065LT_23900 (CapU) [BES50662.1]
GT5
  Ef22C065LT_38130 (GlgA) [BES52085.1]
GT8
  Ef22C065LT_00800 (WaaO) [BES48352.1]
  Ef22C065LT_00810 (RfaJ) [BES48353.1]
GT9
  Ef22C065LT_00870 (RfaF) [BES48359.1]
  Ef22C065LT_00750 (RfaQ) [BES48347.1]
  Ef22C065LT_00860 (RfaC) [BES48358.1]
GT19
  Ef22C065LT_08340 (LpxB) [BES49106.1]
GT20
  Ef22C065LT_15960 (OtsA) [BES49868.1]
GT26
  Ef22C065LT_40840 (WecG) [BES52356.1]
GT28
  Ef22C065LT_07420 (MurG) [BES49014.1]
GT30
  Ef22C065LT_00740 (WaaA) [BES48346.1]
GT35
  Ef22C065LT_38120 (GlgP) [BES52084.1]
  Ef22C065LT_37920 (MalP) [BES52064.1]
GT51
  Ef22C065LT_36090 (MtgA) [BES51881.1]
  Ef22C065LT_08020 (MrcB) [BES49074.1]
  Ef22C065LT_37710 (MrcA) [BES52043.1]
  Ef22C065LT_11730 (PbpC) [BES49445.1]
GT52
  Ef22C065LT_00780 [BES48350.1]
GT56
  Ef22C065LT_40860 (RffT) [BES52358.1]
GT73
  Ef22C065LT_00830 (WaaZ) [BES48355.1]
GT83
  Ef22C065LT_13930 (ArnT) [BES49665.1]
GT119
  Ef22C065LT_07410 (FtsW) [BES49013.1]
  Ef22C065LT_29280 (MrdB) [BES51200.1]
GT120
  Ef22C065LT_40850 (WzyE) [BES52357.1]
GT121
  Ef22C065LT_00850 (RfaL) [BES48357.1]
GTnc
  Ef22C065LT_31670 (NrfB) [BES51439.1]
CE4+GH153
  Ef22C065LT_23790 (PgaB) [BES50651.1]
CE8
  Ef22C065LT_28010 [BES51073.1]
CE9
  Ef22C065LT_29010 (NagA) [BES51173.1]
CE11
  Ef22C065LT_07480 (LpxC) [BES49020.1]
CBM34+GH13
  Ef22C065LT_30660 (MalZ) [BES51338.1]
CBM48+GH13
  Ef22C065LT_38150 (GlgX) [BES52087.1]
  Ef22C065LT_38160 (GlgB) [BES52088.1]
CBM50
  Ef22C065LT_16830 (MepM) [BES49955.1]
  Ef22C065LT_09330 [BES49205.1]
  Ef22C065LT_10110 (KbP) [BES49283.1]